Organism: Beta vulgaris subsp. vulgaris
Source: MapMan bin assignment (MapMan store resource 534)

Genes assigned to this bin (1):
- bv3_065350_rcse

MapMan bin: RNA processing > organelle machinery > pre-RNA splicing > plastidial RNA splicing > CFM-type splicing factor families > splicing factor (CFM3)
Identifier: 16.6.1.1.1.4
Parent bin: RNA processing > organelle machinery > pre-RNA splicing > plastidial RNA splicing > CFM-type splicing factor families
